Organism: Castanea mollissima
Source: PlantRegMap

Genes with the motif in their promoter (1071):
augustus_masked-scaffold00002-abinit-gene-1.7, augustus_masked-scaffold00045-abinit-gene-1.6, augustus_masked-scaffold00084-abinit-gene-0.0, augustus_masked-scaffold00102-abinit-gene-1.2, augustus_masked-scaffold00127-abinit-gene-0.7, augustus_masked-scaffold00132-abinit-gene-0.12, augustus_masked-scaffold00133-abinit-gene-0.0, augustus_masked-scaffold00158-abinit-gene-0.3, augustus_masked-scaffold00231-abinit-gene-1.6, augustus_masked-scaffold00275-abinit-gene-0.7, augustus_masked-scaffold00411-abinit-gene-0.5, augustus_masked-scaffold00413-abinit-gene-0.7, augustus_masked-scaffold00498-abinit-gene-0.0, augustus_masked-scaffold00563-abinit-gene-1.1, augustus_masked-scaffold00774-abinit-gene-0.4, augustus_masked-scaffold00813-abinit-gene-0.13, augustus_masked-scaffold01037-abinit-gene-0.3, augustus_masked-scaffold01179-abinit-gene-0.4, augustus_masked-scaffold01607-abinit-gene-0.0, augustus_masked-scaffold01678-abinit-gene-0.1, augustus_masked-scaffold01805-abinit-gene-0.0, augustus_masked-scaffold01900-abinit-gene-0.8, augustus_masked-scaffold01901-abinit-gene-0.9, augustus_masked-scaffold01933-abinit-gene-0.5, augustus_masked-scaffold02045-abinit-gene-0.1,
augustus_masked-scaffold02151-abinit-gene-0.6, augustus_masked-scaffold02293-abinit-gene-0.0, augustus_masked-scaffold02392-abinit-gene-0.3, augustus_masked-scaffold02451-abinit-gene-0.3, augustus_masked-scaffold02533-abinit-gene-0.7, augustus_masked-scaffold02562-abinit-gene-0.5, augustus_masked-scaffold02960-abinit-gene-0.1, augustus_masked-scaffold03328-abinit-gene-0.6, augustus_masked-scaffold03427-abinit-gene-0.0, augustus_masked-scaffold03650-abinit-gene-0.1, augustus_masked-scaffold03688-abinit-gene-0.4, augustus_masked-scaffold03736-abinit-gene-0.4, augustus_masked-scaffold04017-abinit-gene-0.5, augustus_masked-scaffold04082-abinit-gene-0.6, augustus_masked-scaffold04331-abinit-gene-0.1, augustus_masked-scaffold04925-abinit-gene-0.2, augustus_masked-scaffold04974-abinit-gene-0.2, augustus_masked-scaffold05114-abinit-gene-0.1, augustus_masked-scaffold05172-abinit-gene-0.0, augustus_masked-scaffold05231-abinit-gene-0.2, augustus_masked-scaffold05763-abinit-gene-0.0, augustus_masked-scaffold05800-abinit-gene-0.1, augustus_masked-scaffold06027-abinit-gene-0.1, augustus_masked-scaffold06344-abinit-gene-0.1, augustus_masked-scaffold06478-abinit-gene-0.0,
augustus_masked-scaffold06703-abinit-gene-0.4, augustus_masked-scaffold06739-abinit-gene-0.3, augustus_masked-scaffold06989-abinit-gene-0.0, augustus_masked-scaffold07385-abinit-gene-0.0, augustus_masked-scaffold07902-abinit-gene-0.0, augustus_masked-scaffold08009-abinit-gene-0.3, augustus_masked-scaffold08311-abinit-gene-0.3, augustus_masked-scaffold08312-abinit-gene-0.1, augustus_masked-scaffold08708-abinit-gene-0.1, augustus_masked-scaffold08733-abinit-gene-0.2, augustus_masked-scaffold09203-abinit-gene-0.2, augustus_masked-scaffold09579-abinit-gene-0.1, augustus_masked-scaffold09805-abinit-gene-0.1, augustus_masked-scaffold10013-abinit-gene-0.1, augustus_masked-scaffold10912-abinit-gene-0.0, augustus_masked-scaffold11204-abinit-gene-0.0, augustus_masked-scaffold11320-abinit-gene-0.4, augustus_masked-scaffold13140-abinit-gene-0.4, augustus_masked-scaffold13941-abinit-gene-0.3, augustus_masked-scaffold14197-abinit-gene-0.2, augustus_masked-scaffold15257-abinit-gene-0.1, augustus_masked-scaffold16047-abinit-gene-0.0, augustus_masked-scaffold17073-abinit-gene-0.1, augustus_masked-scaffold17412-abinit-gene-0.0, augustus_masked-scaffold18438-abinit-gene-0.2,
augustus_masked-scaffold18857-abinit-gene-0.1, augustus_masked-scaffold19567-abinit-gene-0.0, augustus_masked-scaffold20605-abinit-gene-0.1, augustus_masked-scaffold22418-abinit-gene-0.0, augustus_masked-scaffold23855-abinit-gene-0.2, augustus_masked-scaffold24078-abinit-gene-0.0, augustus_masked-scaffold25035-abinit-gene-0.0, augustus_masked-scaffold25823-abinit-gene-0.0, augustus_masked-scaffold33761-abinit-gene-0.0, augustus_masked-scaffold40268-abinit-gene-0.0, g10105, g10411, g10412, g10564, g10690, g10820, g10880, g10941, g11196, g11273, g11435, g11460, g11699, g11774, g1201,
g12011, g12094, g12119, g12140, g12187, g12207, g12284, g12479, g12635, g12815, g12872, g1292, g12986, g13058, g13245, g13276, g13314, g13475, g13511, g13644, g13714, g14168, g1440, g14502, g14503,
g14804, g14954, g15001, g15071, g15098, g15264, g15291, g1544, g15595, g15625, g15643, g16380, g16444, g16445, g16504, g16543, g16655, g16678, g17075, g17143, g17197, g17323, g17350, g1746, g17499,
g17628, g17646, g17660, g17668, g18033, g18095, g1811, g18401, g18505, g18524, g18549, g18681, g18689, g18769, g18775, g18833, g19029, g19044, g19194, g19231, g19321, g19411, g1945, g19470, g19498,
g19503, g19546, g19586, g19601, g19629, g19721, g19755, g1981, g19905, g19908, g20105, g20163, g20271, g20497, g20583, g20623, g20675, g20724, g20943, g2096, g21220, g21241, g21323, g21452, g21456,
g21465, g21534, g21603, g21653, g21661, g21699, g21765, g21877, g21929, g22027, g22088, g22107, g22153, g22154, g22212, g22249, g22403, g22521, g22554, g22651, g22833, g2295, g22959, g22960, g23017,
g23114, g2316, g2335, g23543, g23599, g23743, g23770, g23800, g23845, g2396, g23960, g23987, g23991, g24033, g24164, g24351, g24436, g24598, g24625, g24654, g24725, g24888, g2492, g24945, g24950,
g25027, g2515, g25153, g2529, g25528, g25598, g25706, g25747, g25748, g26062, g26064, g26065, g26098, g26186, g26356, g26387, g26432, g26464, g26508, g26580, g26799, g2702, g27065, g27108, g27179,
g27185, g27370, g27507, g2764, g27706, g27726, g27809, g27901, g2794, g2805, g28145, g28147, g28174, g28208, g28595, g28652, g28763, g2880, g2892, g2900, g2901, g29103, g29159, g29258, g29339,
g29385, g29398, g29524, g29618, g2999, g30060, g30129, g30269, g30308, g30377, g30425, g30525, g30559, g3060, g30601, g30662, g30700, g30818, g30904, g31006, g3112, g31242, g31364, g31513, g31895,
g31973, g31988, g32007, g32061, g32112, g32180, g32200, g32469, g32484, g32485, g32895, g32990, g33006, g33040, g33227, g33337, g33352, g33389, g33542, g33544, g33546, g33580, g33581, g33618, g33635,
g33672, g33903, g33935, g33999, g34242, g34269, g34353, g34356, g344, g34430, g34511, g34521, g34572, g34622, g34653, g34723, g34778, g34992, g35029, g35048, g3507, g35128, g35146, g35147, g3522,
g35269, g35275, g35359, g35388, g35643, g35811, g35955, g36224, g36673, g36707, g36715, g36905, g37048, g37096, g37140, g37156, g37187, g37220, g37233, g37324, g37529, g37659, g37681, g37896, g37997,
g380, g38079, g38423, g38445, g38463, g38580, g38707, g38763, g38857, g38936, g39001, g39125, g3922, g39223, g39255, g39258, g39409, g39425, g39464, g39520, g39529, g39533, g39547, g39999, g40095,
g40307, g40534, g40580, g40662, g40669, g40728, g40734, g41032, g4121, g41352, g41457, g41521, g41720, g41935, g41958, g41963, g41966, g42070, g42324, g42439, g42534, g42542, g42658, g42860, g43013,
g43038, g43039, g43109, g43143, g43177, g43239, g43396, g43463, g43485, g43796, g4380, g43975, g44101, g44253, g44384, g44485, g44533, g44607, g4477, g44949, g4504, g45128, g45153, g45159, g45184,
g45202, g45422, g45467, g45468, g45492, g45564, g45590, g45662, g45690, g45898, g46036, g46069, g4642, g46421, g4651, g46555, g4658, g46613, g46618, g4692, g47274, g47394, g47400, g47505, g47548,
g47604, g47713, g47951, g47965, g48071, g4820, g4825, g48280, g48301, g48374, g48394, g48427, g48439, g48556, g48698, g48739, g48751, g48787, g48789, g48843, g48861, g49005, g49010, g49106, g49108,
g49476, g49542, g49575, g49587, g49604, g49681, g50053, g50115, g50159, g50372, g50608, g50809, g50836, g51031, g51078, g51081, g51124, g51126, g51127, g51319, g5135, g51370, g51393, g514, g51462,
g5149, g51519, g51838, g51853, g52160, g52193, g52325, g52341, g52373, g52387, g52449, g52620, g52719, g52776, g52777, g52866, g52899, g53070, g5313, g53280, g53283, g53360, g5339, g53499, g53596,
g53684, g53898, g53946, g54100, g54288, g54343, g54454, g5483, g5498, g55073, g55218, g55236, g55307, g55333, g55440, g55511, g55584, g55698, g55895, g56111, g56289, g56340, g56435, g56483, g56488,
g56512, g56933, g56995, g57255, g57326, g57891, g57898, g57986, g58109, g58115, g58164, g58278, g58323, g58352, g58468, g58476, g58600, g58702, g58705, g58804, g58929, g590, g59286, g59349, g59512,
g5966, g59698, g60032, g60112, g60168, g60182, g60185, g60729, g60740, g60757, g60812, g60828, g60829, g60907, g60997, g61249, g6145, g617, g61844, g6215, g62164, g62187, g62414, g62418, g62429,
g62437, g62580, g62858, g629, g6291, g62939, g63161, g63182, g63321, g63473, g63541, g63682, g63715, g64081, g64180, g64200, g64291, g6435, g64479, g64620, g64808, g64810, g65089, g65113, g65178,
g65192, g65294, g65328, g65676, g65749, g65794, g65875, g65984, g66012, g66267, g66360, g66667, g667, g66769, g6679, g66817, g66855, g66904, g67029, g67086, g67282, g67346, g67510, g67616, g67652,
g67704, g6793, g67932, g68054, g6826, g68439, g68673, g68715, g68930, g69031, g6907, g69080, g69081, g69092, g691, g69175, g69277, g69388, g69408, g69415, g69727, g69745, g6977, g69835, g69893,
g70402, g70422, g70432, g70453, g7048, g7050, g7053, g70740, g70759, g70834, g70894, g71274, g71499, g71596, g72058, g72077, g7258, g7287, g73068, g7338, g73509, g7389, g74476, g7465, g74853,
g75154, g7540, g75645, g75787, g75793, g759, g76197, g7622, g76230, g76306, g76741, g76765, g77001, g7806, g78217, g78604, g79120, g79448, g79817, g79828, g80135, g80200, g8044, g8109, g8171,
g8313, g8328, g8419, g8427, g85, g8591, g867, g8732, g8763, g8817, g882, g9147, g9238, g924, g9279, g9362, g9394, g9496, g9551, g9569, g9635, g9908, maker-scaffold00006-snap-gene-2.48, maker-scaffold00049-snap-gene-1.51, maker-scaffold00057-augustus-gene-0.51,
maker-scaffold00071-snap-gene-1.37, maker-scaffold00081-snap-gene-0.29, maker-scaffold00083-snap-gene-0.37, maker-scaffold00092-augustus-gene-1.42, maker-scaffold00099-augustus-gene-1.27, maker-scaffold00104-augustus-gene-1.44, maker-scaffold00125-snap-gene-0.42, maker-scaffold00220-augustus-gene-1.27, maker-scaffold00229-augustus-gene-1.20, maker-scaffold00240-augustus-gene-0.32, maker-scaffold00257-snap-gene-0.44, maker-scaffold00264-snap-gene-0.38, maker-scaffold00321-snap-gene-0.34, maker-scaffold00345-snap-gene-0.42, maker-scaffold00354-snap-gene-0.42, maker-scaffold00383-snap-gene-0.22, maker-scaffold00406-snap-gene-0.49, maker-scaffold00411-augustus-gene-0.23, maker-scaffold00427-augustus-gene-0.36, maker-scaffold00443-snap-gene-0.26, maker-scaffold00448-snap-gene-0.55, maker-scaffold00473-snap-gene-0.31, maker-scaffold00496-augustus-gene-1.10, maker-scaffold00508-augustus-gene-0.33, maker-scaffold00542-snap-gene-0.38,
maker-scaffold00575-augustus-gene-0.27, maker-scaffold00590-snap-gene-0.40, maker-scaffold00626-augustus-gene-0.45, maker-scaffold00692-augustus-gene-0.27, maker-scaffold00730-augustus-gene-0.35, maker-scaffold00767-snap-gene-0.28, maker-scaffold00796-snap-gene-0.53, maker-scaffold00823-augustus-gene-0.46, maker-scaffold00850-snap-gene-0.50, maker-scaffold00854-augustus-gene-0.38, maker-scaffold00862-snap-gene-0.55, maker-scaffold00888-snap-gene-0.56, maker-scaffold00907-snap-gene-0.46, maker-scaffold00927-augustus-gene-0.48, maker-scaffold01011-augustus-gene-0.41, maker-scaffold01015-snap-gene-0.37, maker-scaffold01058-augustus-gene-1.14, maker-scaffold01145-augustus-gene-0.26, maker-scaffold01153-augustus-gene-0.40, maker-scaffold01176-snap-gene-0.40, maker-scaffold01215-augustus-gene-0.34, maker-scaffold01269-snap-gene-0.46, maker-scaffold01279-snap-gene-0.43, maker-scaffold01305-snap-gene-0.26, maker-scaffold01313-snap-gene-0.50,
maker-scaffold01330-snap-gene-0.33, maker-scaffold01395-snap-gene-0.43, maker-scaffold01411-snap-gene-0.50, maker-scaffold01437-augustus-gene-0.26, maker-scaffold01440-augustus-gene-0.31, maker-scaffold01442-augustus-gene-0.23, maker-scaffold01542-snap-gene-0.52, maker-scaffold01558-snap-gene-0.26, maker-scaffold01563-augustus-gene-0.31, maker-scaffold01564-snap-gene-0.49, maker-scaffold01598-snap-gene-0.31, maker-scaffold01624-augustus-gene-0.28, maker-scaffold01667-snap-gene-0.36, maker-scaffold01669-snap-gene-0.28, maker-scaffold01708-snap-gene-0.24, maker-scaffold01718-augustus-gene-0.32, maker-scaffold01744-snap-gene-0.38, maker-scaffold01767-snap-gene-0.30, maker-scaffold01944-snap-gene-0.19, maker-scaffold01973-snap-gene-0.26, maker-scaffold01978-snap-gene-0.27, maker-scaffold01990-augustus-gene-0.20, maker-scaffold02002-augustus-gene-0.32, maker-scaffold02023-snap-gene-0.35, maker-scaffold02119-augustus-gene-0.29,
maker-scaffold02266-snap-gene-0.28, maker-scaffold02272-snap-gene-0.45, maker-scaffold02289-augustus-gene-0.27, maker-scaffold02307-augustus-gene-0.31, maker-scaffold02325-augustus-gene-0.30, maker-scaffold02408-augustus-gene-0.25, maker-scaffold02438-augustus-gene-0.28, maker-scaffold02514-augustus-gene-0.23, maker-scaffold02580-snap-gene-0.30, maker-scaffold02662-augustus-gene-0.22, maker-scaffold02693-snap-gene-0.36, maker-scaffold02694-snap-gene-0.27, maker-scaffold02792-snap-gene-0.20, maker-scaffold02806-augustus-gene-0.21, maker-scaffold02856-augustus-gene-0.15, maker-scaffold02914-augustus-gene-0.14, maker-scaffold02977-augustus-gene-0.30, maker-scaffold02978-augustus-gene-0.26, maker-scaffold03087-augustus-gene-0.16, maker-scaffold03097-snap-gene-0.33, maker-scaffold03161-snap-gene-0.19, maker-scaffold03230-snap-gene-0.25, maker-scaffold03414-augustus-gene-0.28, maker-scaffold03428-snap-gene-0.17, maker-scaffold03468-snap-gene-0.36,
maker-scaffold03547-augustus-gene-0.16, maker-scaffold03600-snap-gene-0.18, maker-scaffold03859-snap-gene-0.15, maker-scaffold03918-snap-gene-0.21, maker-scaffold03938-augustus-gene-0.14, maker-scaffold03986-snap-gene-0.12, maker-scaffold04001-snap-gene-0.19, maker-scaffold04002-snap-gene-0.22, maker-scaffold04010-augustus-gene-0.14, maker-scaffold04010-augustus-gene-0.16, maker-scaffold04026-augustus-gene-0.13, maker-scaffold04149-snap-gene-0.7, maker-scaffold04154-snap-gene-0.20, maker-scaffold04296-snap-gene-0.18, maker-scaffold04342-augustus-gene-0.14, maker-scaffold04574-augustus-gene-0.16, maker-scaffold04782-augustus-gene-0.17, maker-scaffold04804-snap-gene-0.14, maker-scaffold05139-augustus-gene-0.5, maker-scaffold05143-augustus-gene-0.16, maker-scaffold05181-snap-gene-0.18, maker-scaffold05249-augustus-gene-0.12, maker-scaffold05286-augustus-gene-0.22, maker-scaffold05380-snap-gene-0.14, maker-scaffold05463-snap-gene-0.10,
maker-scaffold05503-augustus-gene-0.22, maker-scaffold05668-snap-gene-0.10, maker-scaffold05909-augustus-gene-0.12, maker-scaffold06028-augustus-gene-0.5, maker-scaffold06063-snap-gene-0.16, maker-scaffold06195-augustus-gene-0.7, maker-scaffold06195-snap-gene-0.8, maker-scaffold06234-snap-gene-0.15, maker-scaffold06378-augustus-gene-0.13, maker-scaffold06407-augustus-gene-0.15, maker-scaffold06783-snap-gene-0.12, maker-scaffold06992-augustus-gene-0.10, maker-scaffold07075-augustus-gene-0.8, maker-scaffold07207-snap-gene-0.10, maker-scaffold07771-snap-gene-0.22, maker-scaffold08019-snap-gene-0.23, maker-scaffold08220-augustus-gene-0.4, maker-scaffold08281-snap-gene-0.11, maker-scaffold08585-augustus-gene-0.2, maker-scaffold08671-snap-gene-0.7, maker-scaffold08887-snap-gene-0.16, maker-scaffold09088-augustus-gene-0.12, maker-scaffold09156-augustus-gene-0.5, maker-scaffold09226-snap-gene-0.16, maker-scaffold09248-augustus-gene-0.7,
maker-scaffold09380-augustus-gene-0.11, maker-scaffold09439-snap-gene-0.10, maker-scaffold09524-augustus-gene-0.4, maker-scaffold09525-augustus-gene-0.7, maker-scaffold09716-snap-gene-0.5, maker-scaffold09816-augustus-gene-0.13, maker-scaffold09817-snap-gene-0.9, maker-scaffold09889-snap-gene-0.10, maker-scaffold09983-augustus-gene-0.11, maker-scaffold10122-augustus-gene-0.2, maker-scaffold10460-snap-gene-0.13, maker-scaffold10517-augustus-gene-0.6, maker-scaffold10873-augustus-gene-0.15, maker-scaffold10981-snap-gene-0.11, maker-scaffold11071-augustus-gene-0.9, maker-scaffold11149-snap-gene-0.8, maker-scaffold11396-snap-gene-0.6, maker-scaffold11611-snap-gene-0.9, maker-scaffold11889-augustus-gene-0.12, maker-scaffold11959-augustus-gene-0.7, maker-scaffold12060-snap-gene-0.9, maker-scaffold12244-augustus-gene-0.7, maker-scaffold12342-augustus-gene-0.8, maker-scaffold12378-augustus-gene-0.3, maker-scaffold12438-augustus-gene-0.6,
maker-scaffold12730-snap-gene-0.11, maker-scaffold12960-augustus-gene-0.8, maker-scaffold13007-augustus-gene-0.7, maker-scaffold13815-augustus-gene-0.4, maker-scaffold13879-snap-gene-0.5, maker-scaffold13887-snap-gene-0.3, maker-scaffold14626-augustus-gene-0.5, maker-scaffold14861-augustus-gene-0.6, maker-scaffold15042-snap-gene-0.8, maker-scaffold15150-snap-gene-0.5, maker-scaffold15610-augustus-gene-0.5, maker-scaffold15779-augustus-gene-0.3, maker-scaffold15851-augustus-gene-0.1, maker-scaffold15947-snap-gene-0.5, maker-scaffold16016-augustus-gene-0.5, maker-scaffold16277-snap-gene-0.2, maker-scaffold16498-augustus-gene-0.2, maker-scaffold16651-augustus-gene-0.9, maker-scaffold16923-augustus-gene-0.6, maker-scaffold17010-augustus-gene-0.7, maker-scaffold17901-snap-gene-0.4, maker-scaffold18916-snap-gene-0.5, maker-scaffold19095-augustus-gene-0.8, maker-scaffold19216-snap-gene-0.2, maker-scaffold19295-augustus-gene-0.3,
maker-scaffold19632-augustus-gene-0.2, maker-scaffold19642-snap-gene-0.3, maker-scaffold19701-augustus-gene-0.5, maker-scaffold20156-augustus-gene-0.2, maker-scaffold20289-snap-gene-0.5, maker-scaffold20909-snap-gene-0.6, maker-scaffold21224-augustus-gene-0.2, maker-scaffold21413-augustus-gene-0.6, maker-scaffold22505-augustus-gene-0.3, maker-scaffold23470-snap-gene-0.3, maker-scaffold23632-augustus-gene-0.4, maker-scaffold24313-snap-gene-0.6, maker-scaffold25755-snap-gene-0.0, maker-scaffold26094-augustus-gene-0.2, maker-scaffold26347-augustus-gene-0.3, snap_masked-scaffold00001-abinit-gene-0.19, snap_masked-scaffold00006-abinit-gene-2.43, snap_masked-scaffold00365-abinit-gene-0.36, snap_masked-scaffold00457-abinit-gene-1.7, snap_masked-scaffold00549-abinit-gene-0.26, snap_masked-scaffold00643-abinit-gene-0.22, snap_masked-scaffold00658-abinit-gene-0.28, snap_masked-scaffold00692-abinit-gene-0.15, snap_masked-scaffold00856-abinit-gene-0.26, snap_masked-scaffold00903-abinit-gene-0.29,
snap_masked-scaffold00903-abinit-gene-0.30, snap_masked-scaffold01047-abinit-gene-0.17, snap_masked-scaffold01316-abinit-gene-0.20, snap_masked-scaffold01527-abinit-gene-0.11, snap_masked-scaffold01573-abinit-gene-0.38, snap_masked-scaffold01662-abinit-gene-0.10, snap_masked-scaffold01976-abinit-gene-0.30, snap_masked-scaffold02019-abinit-gene-0.32, snap_masked-scaffold02124-abinit-gene-0.16, snap_masked-scaffold02209-abinit-gene-0.36, snap_masked-scaffold02317-abinit-gene-0.17, snap_masked-scaffold02396-abinit-gene-0.19, snap_masked-scaffold02569-abinit-gene-0.12, snap_masked-scaffold02716-abinit-gene-0.12, snap_masked-scaffold03262-abinit-gene-0.10, snap_masked-scaffold03468-abinit-gene-0.20, snap_masked-scaffold03710-abinit-gene-0.13, snap_masked-scaffold04205-abinit-gene-0.9, snap_masked-scaffold05157-abinit-gene-0.17, snap_masked-scaffold05279-abinit-gene-0.7, snap_masked-scaffold05309-abinit-gene-0.5, snap_masked-scaffold06134-abinit-gene-0.15, snap_masked-scaffold06349-abinit-gene-0.10, snap_masked-scaffold06883-abinit-gene-0.8, snap_masked-scaffold07074-abinit-gene-0.7,
snap_masked-scaffold07136-abinit-gene-0.10, snap_masked-scaffold07136-abinit-gene-0.3, snap_masked-scaffold07971-abinit-gene-0.2, snap_masked-scaffold08055-abinit-gene-0.10, snap_masked-scaffold08391-abinit-gene-0.6, snap_masked-scaffold08391-abinit-gene-0.8, snap_masked-scaffold08696-abinit-gene-0.6, snap_masked-scaffold12676-abinit-gene-0.9, snap_masked-scaffold13130-abinit-gene-0.3, snap_masked-scaffold14628-abinit-gene-0.12, snap_masked-scaffold16401-abinit-gene-0.3, snap_masked-scaffold16837-abinit-gene-0.2, snap_masked-scaffold16884-abinit-gene-0.1, snap_masked-scaffold18579-abinit-gene-0.2, snap_masked-scaffold19433-abinit-gene-0.4, snap_masked-scaffold19762-abinit-gene-0.1, snap_masked-scaffold19983-abinit-gene-0.1, snap_masked-scaffold23748-abinit-gene-0.3, snap_masked-scaffold29134-abinit-gene-0.1, snap_masked-scaffold34832-abinit-gene-0.0, snap_masked-scaffold40967-abinit-gene-0.3

Regulon: maker-scaffold00361-augustus-gene-0.20 targets
